Cronobacter sakazakii MOD1_KW11

Carbohydrate-active enzymes of this genome, by CAZy family (locus or protein name [GenBank protein]).
Taxonomy ID: 28141
Lineage: cellular organisms; Bacteria; Pseudomonadati; Pseudomonadota; Gammaproteobacteria; Enterobacterales; Enterobacteriaceae; Cronobacter
Glycoside Hydrolases (GH) in 66 proteins; GlycosylTransferases (GT) in 45 proteins; Polysaccharide Lyases (PL) in 1 proteins; Carbohydrate Esterases (CE) in 3 proteins; Carbohydrate-Binding Modules (CBM) in 12 proteins

GH1
  ACP26J_16345 [XRX94159.1]
  ACP26J_06975 [XRX96184.1]
  ACP26J_09295 [XRX96609.1]
  ACP26J_02970 [XRX95440.1]
  ACP26J_16575 [XRX94203.1]
  ACP26J_06980 [XRX96185.1]
GH2
  ACP26J_10160 [XRX96831.1]
  ACP26J_04725 [XRX95760.1]
GH3
  ACP26J_13360 (BglX) [XRX93621.1]
  ACP26J_08310 (NagZ) [XRX96431.1]
  ACP26J_08930 [XRX96547.1]
GH4
  ACP26J_08890 [XRX96539.1]
  ACP26J_00320 [XRX94976.1]
  ACP26J_14925 [XRX96875.1]
GH8
  ACP26J_19575 (BcsZ) [XRX94761.1]
GH13
  ACP26J_06210 [XRX96048.1]
  ACP26J_09900 [XRX96730.1]
  ACP26J_06205 [XRX96047.1]
  ACP26J_17305 (TreC) [XRX94343.1]
  ACP26J_21160 (TreY) [XRX97006.1]
  ACP26J_19815 [XRX94804.1]
  ACP26J_10910 [XRX93178.1]
GH15
  ACP26J_04830 [XRX95781.1]
GH18+CBM5
  ACP26J_03395 [XRX95518.1]
GH19+CBM73
  ACP26J_04160 [XRX95661.1]
GH20
  ACP26J_06460 [XRX96091.1]
GH23
  ACP26J_17070 (MltC) [XRX96896.1]
  ACP26J_11535 (EmtA) [XRX93287.1]
  ACP26J_03250 (SltY) [XRX95491.1]
  ACP26J_15075 (MltF) [XRX93940.1]
GH23+CBM50+CBM50
  ACP26J_04290 (MltD) [XRX95682.1]
GH24
  ACP26J_04600 (fragment) [XRX95737.1]
  ACP26J_15565 [XRX94020.1]
  ACP26J_12045 [XRX93384.1]
GH31
  ACP26J_07140 [XRX96215.1]
  ACP26J_19825 (YicI) [XRX94806.1]
  ACP26J_20275 [XRX94891.1]
GH32
  ACP26J_02485 [XRX95350.1]
GH36
  ACP26J_00925 [XRX95085.1]
GH37
  ACP26J_10165 [XRX93038.1]
  ACP26J_11515 (TreA) [XRX93283.1]
GH38
  ACP26J_03460 [XRX95531.1]
  ACP26J_06665 (MngB) [XRX96128.1]
GH42
  ACP26J_02920 [XRX95430.1]
GH43
  ACP26J_03825 [XRX95600.1]
GH51
  ACP26J_09655 [XRX96681.1]
GH53
  ACP26J_02915 [XRX95429.1]
GH65
  ACP26J_10875 [XRX93171.1]
GH73
  ACP26J_08170 (FlgJ) [XRX96403.1]
GH77
  ACP26J_19165 (MalQ) [XRX94680.1]
GH88
  ACP26J_07315 [XRX96249.1]
GH102
  ACP26J_16210 (MltA) [XRX94134.1]
GH103
  ACP26J_15900 (MltB) [XRX94075.1]
GH105
  ACP26J_12195 [XRX93413.1]
GH108
  ACP26J_03385 [XRX95516.1]
GH127
  ACP26J_00845 [XRX95070.1]
GH154
  ACP26J_07325 [XRX96251.1]
GH186
  ACP26J_10550 [XRX93107.1]
  ACP26J_08020 (MdoG) [XRX96815.1]
GHnc
  ACP26J_19810 [XRX94803.1]
  ACP26J_00335 [XRX94979.1]
GT1
  ACP26J_16985 [XRX94281.1]
GT2
  ACP26J_13045 (WcaE) [XRX93563.1]
  ACP26J_13775 [XRX93700.1]
  ACP26J_19585 (BcsA) [XRX94763.1]
  ACP26J_12945 [XRX93544.1]
  ACP26J_04540 [XRX95727.1]
  ACP26J_05905 [XRX95990.1]
  ACP26J_20065 [XRX94851.1]
  ACP26J_10130 [XRX93032.1]
  ACP26J_20015 [XRX94842.1]
  ACP26J_03215 [XRX95485.1]
  ACP26J_08025 (MdoH) [XRX96375.1]
  ACP26J_20085 [XRX94855.1]
  ACP26J_12940 [XRX93543.1]
  ACP26J_13065 (WcaA) [XRX93566.1]
  ACP26J_19900 [XRX94820.1]
GT4
  ACP26J_12925 [XRX93540.1]
  ACP26J_12990 (WcaL) [XRX93553.1]
  ACP26J_20050 [XRX94849.1]
  ACP26J_20055 [XRX94850.1]
  ACP26J_12930 [XRX93541.1]
  ACP26J_13055 (WcaC) [XRX93565.1]
  ACP26J_13020 (WcaI) [XRX93558.1]
GT5
  ACP26J_19215 (GlgA) [XRX94690.1]
GT9
  ACP26J_20045 (RfaQ) [XRX94848.1]
  ACP26J_20040 (RfaC) [XRX94847.1]
  ACP26J_20035 (RfaF) [XRX94846.1]
GT19
  ACP26J_04140 (LpxB) [XRX95657.1]
GT20
  ACP26J_12305 (OtsA) [XRX93434.1]
GT26
  ACP26J_01350 (WecG) [XRX96763.1]
GT28
  ACP26J_03725 (MurG) [XRX95580.1]
GT30
  ACP26J_20080 (WaaA) [XRX94854.1]
GT35
  ACP26J_19210 (GlgP) [XRX94689.1]
  ACP26J_19170 (MalP) [XRX94681.1]
GT41
  ACP26J_12515 [XRX93470.1]
GT51
  ACP26J_14910 (PbpC) [XRX93908.1]
  ACP26J_19065 (MrcA) [XRX94660.1]
  ACP26J_02145 (MtgA) [XRX95288.1]
  ACP26J_03990 (MrcB) [XRX95628.1]
GT56
  ACP26J_01340 [XRX95156.1]
GT60
  ACP26J_05975 [XRX96004.1]
GT112
  ACP26J_09010 [XRX96561.1]
GT119
  ACP26J_03720 (FtsW) [XRX95579.1]
  ACP26J_06285 (MrdB) [XRX96063.1]
GT120
  ACP26J_01345 (WzyE) [XRX95157.1]
PL22
  ACP26J_16410 [XRX94172.1]
CE8
  ACP26J_06840 [XRX96157.1]
CE9
  ACP26J_06430 (NagA) [XRX96085.1]
CE11
  ACP26J_03755 (LpxC) [XRX95586.1]
CBM34+GH13
  ACP26J_05140 (MalZ) [XRX95842.1]
CBM48+GH13
  ACP26J_21165 (TreZ) [XRX97007.1]
  ACP26J_21155 (GlgX) [XRX97005.1]
  ACP26J_19225 (GlgX) [XRX94692.1]
CBM50
  ACP26J_15980 (NlpD) [XRX94090.1]
  ACP26J_16510 (ActS) [XRX94191.1]
  ACP26J_12145 (LysM) [XRX93403.1]
  ACP26J_11950 (MepM) [XRX93367.1]
CBMnc+GH13
  ACP26J_19230 (GlgB) [XRX94693.1]